Organism: Lupinus albus
Source: MapMan bin assignment (PLAZA 5.0)

I (2):
Lalb_Chr07g0188671, Lalb_Chr16g0390711

II (4):
Lalb_Chr07g0181341, Lalb_Chr08g0232771, Lalb_Chr11g0074051, Lalb_Chr13g0299301

III (5):
Lalb_Chr24g0392881 Lalb_Chr00c36g0408821 Lalb_Chr25g0278851 Lalb_Chr00c36g0408951 Lalb_Chr22g0349441

MapMan bin: Lipid metabolism > fatty acid biosynthesis > plastidial fatty acid synthase (ptFAS) system > ketoacyl-ACP synthase (ptKAS) activities
Identifier: 5.1.4.2
Parent bin: Lipid metabolism > fatty acid biosynthesis > plastidial fatty acid synthase (ptFAS) system
Child terms with annotated genes: Lipid metabolism > fatty acid biosynthesis > plastidial fatty acid synthase (ptFAS) system > ketoacyl-ACP synthase (ptKAS) activities > ketoacyl-ACP synthase I (2); Lipid metabolism > fatty acid biosynthesis > plastidial fatty acid synthase (ptFAS) system > ketoacyl-ACP synthase (ptKAS) activities > ketoacyl-ACP synthase II (4); Lipid metabolism > fatty acid biosynthesis > plastidial fatty acid synthase (ptFAS) system > ketoacyl-ACP synthase (ptKAS) activities > ketoacyl-ACP synthase III (5)
